L-phenylalanine biosynthesis in Paenibacillus antri

Class: Amino-acid biosynthesis. Proteins placed by automatic annotation (unreviewed entries).

Sub-pathway: phenylpyruvate from prephenate
Step 1 of 1: prephenate dehydratase (EC 4.2.1.51). Genes: pheA (FE782_04545, A0A5R9GNB2)
  prephenate + H(+) = 3-phenylpyruvate + CO2 + H2O [RHEA:21648]
